L-leucine biosynthesis in Morchella conica CCBAS932

Class: Amino-acid biosynthesis. Proteins placed by automatic annotation (unreviewed entries).

Sub-pathway: L-leucine from 3-methyl-2-oxobutanoate
Step 2 of 4: 3-isopropylmalate dehydratase (EC 4.2.1.33). Genes: P167DRAFT_534481 (A0A3N4KZU5)
  (2R,3S)-3-isopropylmalate = (2S)-2-isopropylmalate [RHEA:32287]
Step 3 of 4: 3-isopropylmalate dehydrogenase (EC 1.1.1.85). Genes: P167DRAFT_535199 (A0A3N4KUI2)
  (2R,3S)-3-isopropylmalate + NAD(+) = 4-methyl-2-oxopentanoate + CO2 + NADH [RHEA:32271]
